EMBL GEMs Wenyingzhuangia fucanilytica CZ1127: Threonine and Lysine Metabolism
Organism: Wenyingzhuangia fucanilytica CZ1127
13 reactions and 10 genes.
The model file names no subsystems; reactions are grouped by the subsystem or pathway that their identifiers have in BiGG, VMH, KEGG or MetaCyc, so a group may be only a fragment of its pathway.

- L-Aspartate + ATP <-> 4-Phospho-L-aspartate + ADP in the cytosol. Aspartate kinase (EC 2.7.2.4), encoded by WP_068824993.1 or WP_068826420.1.
- L-Aspartate 4-semialdehyde + NADP+ + Phosphate <-> 4-Phospho-L-aspartate + H+ + NADPH in the cytosol. Aspartate-semialdehyde dehydrogenase (EC 1.2.1.11), encoded by WP_068828381.1.
- L-Allo-threonine + NADP+ <-> L-2-Amino-3-oxobutanoate + H+ + NADPH in the cytosol. L-allo-threonine dehydrogenase (EC 1.1.1.381), no gene assigned.
- L-Homoserine + NADP+ <-> L-Aspartate 4-semialdehyde + H+ + NADPH in the cytosol. Homoserine dehydrogenase (NADPH) (EC 1.1.1.3), encoded by WP_068824993.1.
- L-Aspartate 4-semialdehyde + Pyruvate -> 2,3-Dihydrodipicolinate + H+ + 2 H2O in the cytosol. Dihydrodipicolinate synthase, encoded by WP_068825945.1.
- 2,3-Dihydrodipicolinate + H+ + NADPH -> NADP+ + 2,3,4,5-Tetrahydrodipicolinate in the cytosol. Dihydrodipicolinate reductase (NADPH) (EC 1.3.1.26), encoded by WP_068824254.1.
- H2O + Succinyl-CoA + 2,3,4,5-Tetrahydrodipicolinate -> CoA + N-Succinyl-2-L-amino-6-oxoheptanedioate in the cytosol. Tetrahydrodipicolinate succinylase (EC 2.3.1.117), encoded by WP_083194654.1.
- 2-Oxoglutarate + N-Succinyl-LL-2,6-diaminoheptanedioate <-> L-Glutamate + N-Succinyl-2-L-amino-6-oxoheptanedioate in the cytosol. Succinyldiaminopimelate transaminase (EC 2.6.1.17), encoded by WP_068828581.1.
- ATP + L-Homoserine -> ADP + H+ + O-Phospho-L-homoserine in the cytosol. Homoserine kinase (EC 2.7.1.39), no gene assigned.
- H2O + O-Phospho-L-homoserine -> Phosphate + L-Threonine in the cytosol. Threonine synthase (EC 4.2.3.1), encoded by WP_068824997.1.
- H2O + N-Succinyl-LL-2,6-diaminoheptanedioate -> LL-2,6-Diaminoheptanedioate + Succinate in the cytosol. Succinyl-diaminopimelate desuccinylase (EC 3.5.1.18), no gene assigned.
- LL-2,6-Diaminoheptanedioate <-> Meso-2,6-Diaminoheptanedioate in the cytosol. Diaminopimelate epimerase (EC 5.1.1.7), encoded by WP_068825949.1.
- Meso-2,6-Diaminoheptanedioate + H+ -> CO2 + L-Lysine in the cytosol. Diaminopimelate decarboxylase (EC 4.1.1.20), encoded by WP_068825045.1.

Genes: WP_068828381.1, WP_068824993.1, WP_068826420.1, WP_068825045.1, WP_068825949.1, WP_068824254.1, WP_068825945.1, WP_068828581.1, WP_083194654.1, WP_068824997.1